Organism: Acetoanaerobium sticklandii DSM 519. Proteins placed by automatic annotation (unreviewed entries).

Sub-pathway: spermidine from putrescine
Step 1 of 1: spermidine synthase (EC 2.5.1.16). Genes: speE (CLOST_0042, E3PRB3)
  S-adenosyl 3-(methylsulfanyl)propylamine + putrescine = S-methyl-5'-thioadenosine + spermidine + H(+) [RHEA:12721]

Pathway: spermidine biosynthesis (amine and polyamine biosynthesis) in Acetoanaerobium sticklandii DSM 519.
